# Nutrient uptake > nitrogen assimilation > ammonium assimilation > glutamate synthase activities > Fd-dependent glutamate synthase (Fd-GOGAT)

Organism: Actinidia chinensis
Source: MapMan bin assignment (PLAZA 5.0)

Genes assigned to this bin (2):
- Actinidia17946
- Actinidia09260

Identifier: 25.1.4.2.1
Parent bin: Nutrient uptake > nitrogen assimilation > ammonium assimilation > glutamate synthase activities
